Organism: Mucisphaera calidilacus. Proteins placed by automatic annotation (unreviewed entries).

Member: phosphoenolpyruvate carboxykinase (GTP) (EC 4.1.1.32). Genes: pckG (Pan265_19420, A0A518BYM8)
  oxaloacetate + GTP = phosphoenolpyruvate + GDP + CO2 [RHEA:10388]
Member: glucose-6-phosphate isomerase (EC 5.3.1.9). Genes: pgi (Pan265_17080, A0A518BY22)
  alpha-D-glucose 6-phosphate = beta-D-fructose 6-phosphate [RHEA:11816]
Member: triose-phosphate isomerase (EC 5.3.1.1). Genes: tpiA (Pan265_01820, A0A518BTQ8)
  D-glyceraldehyde 3-phosphate = dihydroxyacetone phosphate [RHEA:18585]

Pathway: gluconeogenesis (carbohydrate biosynthesis) in Mucisphaera calidilacus.
